# Exopolysaccharide biosynthesis - Turicibacter sanguinis
KEGG pathway tsg00543
Organism: Turicibacter sanguinis (Prokaryotes > Bacteria > other Bacillota > Turicibacter)
Genes are placed on KEGG's reference pathway by orthology. The organism may not use every step.
Class: Metabolism > Glycan biosynthesis and metabolism

Extracellular polysaccharides or exopolysaccharides (EPS) are diverse macromolecules synthesized by microorganisms and secreted into the surrounding environment. Major parts of biofilms for bacterial communities are formed by exopolysaccharides, such as colonic acid, alginate, Psl polysaccharide, poly-N-acetyl-glucosamine and vibrio polysaccharide. Other examples of EPSs include amylovoran and stewartan in plant-pathogenic bacteria, as well as industrially used xanthan.

Genes:
* HLK68_01525: undecaprenyl-phosphate alpha-N-acetylglucosaminyl 1-phosphate transferase [K02851; EC 2.7.8.33, 2.7.8.35]
* HLK68_00185: MBOAT family protein [K19294]
* HLK68_03065: MBOAT family protein [K19294]
* HLK68_07035: MBOAT family protein [K19294]
* HLK68_10670: MBOAT family protein [K19294]
* cysE (HLK68_01270): serine O-acetyltransferase [K00640; EC 2.3.1.30]
